Carbohydrate-active enzymes of one genome, by CAZy family (locus or protein name [GenBank protein]).
Glycoside Hydrolases (GH) in 5 proteins; GlycosylTransferases (GT) in 21 proteins; Carbohydrate Esterases (CE) in 3 proteins; Carbohydrate-Binding Modules (CBM) in 3 proteins

GH73 (1): M1L82_07445 [WYA72361.1]
GH77 (1): M1L82_02550 (MalQ) [WYA73396.1]
GH191 (1): M1L82_00150 [WYA72944.1]
GT2 (4): M1L82_08590 [WYA72582.1]; M1L82_08595 [WYA73850.1]; M1L82_07035 [WYA72290.1]; M1L82_08610 [WYA72585.1]
GT4 (2): M1L82_08600 [WYA72583.1]; M1L82_08585 [WYA72581.1]
GT5 (1): M1L82_01190 [WYA73138.1]
GT9 (5): M1L82_08560 [WYA72576.1]; M1L82_07055 [WYA72294.1]; M1L82_02785 [WYA73441.1]; M1L82_07045 [WYA72292.1]; M1L82_07040 [WYA72291.1]
GT19 (1): M1L82_02740 (LpxB) [WYA73433.1]
GT28 (1): M1L82_07125 (MurG) [WYA72306.1]
GT30 (1): M1L82_01260 [WYA73149.1]
GT35 (1): M1L82_01170 [WYA73134.1]
GT51 (1): M1L82_01655 [WYA73224.1]
GT100 (1): M1L82_08605 [WYA72584.1]
GT104 (1): M1L82_09260 (EarP) [WYA72708.1]
GT119 (2): M1L82_07530 (RodA) [WYA72377.1]; M1L82_07875 [WYA72444.1]
CE4 (1): M1L82_08575 [WYA72579.1]
CE9 (1): M1L82_02395 (NagA) [WYA73365.1]
CE11 (1): M1L82_02760 (LpxC) (fragment) [WYA73437.1]
CBM48+GH13 (2): M1L82_01175 (GlgB) [WYA73135.1]; M1L82_01235 [WYA73144.1]
CBM50+CBM50 (1): M1L82_08410 [WYA72547.1]

This is Fusobacterium necrophorum SB022.